mTOR signaling pathway - Carettochelys insculpta (pitted-shelled turtle)
KEGG pathway ciz04150
Organism: Carettochelys insculpta (pitted-shelled turtle) (Eukaryotes > Animals > Reptiles > Testudines)
Derived from the reference map by orthology, which does not show that the pathway is active here.
Only part of this genome's gene assignments is listed here.
Class: Environmental Information Processing > Signal transduction

The mammalian (mechanistic) target of rapamycin (mTOR) is a highly conserved serine/threonine protein kinase, which exists in two complexes termed mTOR complex 1 (mTORC1) and 2 (mTORC2). mTORC1 contains mTOR, Raptor, PRAS40, Deptor, mLST8, Tel2 and Tti1. mTORC1 is activated by the presence of growth factors, amino acids, energy status, stress and oxygen levels to regulate several biological processes, including lipid metabolism, autophagy, protein synthesis and ribosome biogenesis. On the other hand, mTORC2, which consists of mTOR, mSin1, Rictor, Protor, Deptor, mLST8, Tel2 and Tti1, responds to growth factors and controls cytoskeletal organization, metabolism and survival.

Interactions and regulation (reference wiring, genes placed by orthology)
- Key: -> activation, -| inhibition, => induced expression, =| repressed expression, --- binding, -+- dissociation, ..> indirect effect, -/- lost interaction, ... state change.
- L-Leucine -| SESN2
- SESN2 -| MIOS group (MIOS, SEH1L, WDR24, WDR59, SEC13)
- MIOS group -| DEPDC5/NPRL2/NPRL3
- DEPDC5/NPRL2/NPRL3 -| 142020007 [RRAGA_B]
- 142020007 [RRAGA_B] --- RRAGC/RRAGD
- L-Arginine -| CASTOR1
- CASTOR1 -| MIOS group
- CASTOR1 --- CASTOR2
- SLC7A5 --- SLC3A2
- AMP -> PRKAA1/PRKAA2
- PRKAA1/PRKAA2 -> the complex of TSC1/TSC2 + TBC1D7 (phosphorylation)
- PRKAA1/PRKAA2 -| MTOR (phosphorylation)
- the complex of TSC1/TSC2 + TBC1D7 -| RHEB
- RHEB -> MTOR
- MTOR --- MLST8; TELO2; RPTOR; TTI1
- MTOR -> CLIP1; GRB10; LPIN2/LPIN1/LPIN3; RPS6KB2/RPS6KB1 (phosphorylation)
- MTOR -| ULK1/ULK2; EIF4EBP1 (phosphorylation)
- TELO2 --- TTI1
- RPS6KB2/RPS6KB1 -> EIF4B; RPS6 (phosphorylation)
- the complex of STK11 + STRADA/STRADB + CAB39L/CAB39 -> PRKAA1/PRKAA2 (phosphorylation)
- SLC38A9 -> LAMTOR1 group (LAMTOR1, LAMTOR2, LAMTOR3, LAMTOR4)
- LAMTOR1 group -> the complex of 142020007 [RRAGA_B] + RRAGC/RRAGD
- the complex of 142020007 [RRAGA_B] + RRAGC/RRAGD -> MTOR
- ATP6V1A group (ATP6V1A, ATP6V1B1, ATP6V1C1, ATP6V1C2, ATP6V1D, ATP6V1E1, ATP6V1G3, ATP6V1G1, ATP6V1G2, ATP6V1H, 142003838 [ATPeV1A], 142004257 [ATPeV1B], 142006430 [ATPeV1G]) -> LAMTOR1 group
- FNIP1/FNIP2 --- FLCN
- the complex of FLCN + FNIP1/FNIP2 -> the complex of 142020007 [RRAGA_B] + RRAGC/RRAGD
- SKP2 -| 142020007 [RRAGA_B] (ubiquitination)
- RNF152 -| 142020007 [RRAGA_B] (ubiquitination)
- WNT1 group (WNT1, WNT2B, WNT2, WNT4, WNT5B, WNT5A, WNT6, WNT7B, WNT7A, WNT8A, WNT10B, WNT10A, WNT11, WNT16, 142007072 [WNT4], 142020204 [WNT11]) -> the complex of FZD1 group (FZD1, FZD7, FZD2, FZD3, FZD4, FZD8, FZD5, FZD6, FZD10, FZD9) + LRP5/LRP6
- the complex of FZD1 group + LRP5/LRP6 -> DVL2/DVL3/DVL1
- DVL2/DVL3/DVL1 -| GSK3B
- GSK3B -> the complex of TSC1/TSC2 + TBC1D7 (phosphorylation)
- TNF -> TNFRSF1A
- TNFRSF1A -> IKBKB
- IKBKB -| the complex of TSC1/TSC2 + TBC1D7 (phosphorylation)
- FZD1 group --- LRP5/LRP6
- DDIT4 -> the complex of TSC1/TSC2 + TBC1D7
- DEPTOR/142022327 [DEPTOR] -| MTOR
- PTEN -| Phosphatidylinositol-3,4,5-trisphosphate (phosphorylation)
- Phosphatidylinositol-3,4,5-trisphosphate -> PDPK1
- PDPK1 -> AKT3/AKT1/AKT2 (phosphorylation)
- AKT3/AKT1/AKT2 -> 142015986 [IKBKA]
- AKT3/AKT1/AKT2 -| AKT1S1; the complex of TSC1/TSC2 + TBC1D7 (phosphorylation)
- AKT1S1 -| RPTOR; MTOR
- 142015986 [IKBKA] -> MTOR (phosphorylation)
- MTOR --- RICTOR
- MTOR -> RHOA/142025092 [RHOA]; PRKCA/PRKCB/PRKCG; SGK1 (phosphorylation)
- RICTOR --- MAPKAP1; PRR5L/PRR5
- IGF1/INS -> IGF1R/INSR
- IGF1R/INSR -> GRB2; IRS1
- GRB2 -> SOS1/SOS2
- SOS1/SOS2 -> HRAS group (HRAS, KRAS, NRAS, 142024355 [KRAS])
- HRAS group -> BRAF/RAF1
- BRAF/RAF1 -> MAP2K1/MAP2K2 (phosphorylation)
- MAP2K1/MAP2K2 -> MAPK1 (phosphorylation)
- MAPK1 -> RPS6KA1 group (RPS6KA1, RPS6KA2, RPS6KA3, RPS6KA6) (phosphorylation)
- MAPK1 -| the complex of TSC1/TSC2 + TBC1D7 (phosphorylation)
- RPS6KA1 group -| the complex of TSC1/TSC2 + TBC1D7 (phosphorylation)
- IRS1 -> PIK3CA group (PIK3CA, PIK3CB, PIK3CD, PIK3R2, PIK3R1, PIK3R3) (phosphorylation)
- PIK3CA group -> Phosphatidylinositol-3,4,5-trisphosphate
- PIK3CA group -> MTOR (phosphorylation)
- GRB10 -| IGF1R/INSR
- RPS6KB2/RPS6KB1 -| IRS1 (phosphorylation)

Genes
- WNT2B (142002021): wingless-type MMTV integration site family, member 2 [K00182]
- WNT2 (142007448): wingless-type MMTV integration site family, member 2 [K00182]
- 142007072: wingless-type MMTV integration site family, member 4 [K00408]
- WNT4 (142025567): wingless-type MMTV integration site family, member 4 [K00408]
- WNT5B (142007210): wingless-type MMTV integration site family, member 5 [K00444]
- WNT5A (142018773): wingless-type MMTV integration site family, member 5 [K00444]
- WNT6 (142016763): wingless-type MMTV integration site family, member 6 [K00445]
- WNT7B (142007139): wingless-type MMTV integration site family, member 7 [K00572]
- WNT7A (142018877): wingless-type MMTV integration site family, member 7 [K00572]
- WNT8A (142021132): protein Wnt-8a [K00714]
- PIK3CA (142018163): (RefSeq) phosphatidylinositol 4,5-bisphosphate 3-kinase catalytic subunit alpha isoform [K00922; EC 2.7.1.153]
- PIK3CB (142018487): (RefSeq) phosphatidylinositol 4,5-bisphosphate 3-kinase catalytic subunit beta isoform isoform X1 [K00922; EC 2.7.1.153]
- PIK3CD (142025585): (RefSeq) phosphatidylinositol 4,5-bisphosphate 3-kinase catalytic subunit delta isoform isoform X1 [K00922; EC 2.7.1.153]
- PTEN (142016132): (RefSeq) phosphatidylinositol 3,4,5-trisphosphate 3-phosphatase and dual-specificity protein phosphatase PTEN [K01110; EC 3.1.3.16, 3.1.3.48, 3.1.3.67]
- WNT10B (142003234): wingless-type MMTV integration site family, member 10 [K01357]
- WNT10A (142016788): wingless-type MMTV integration site family, member 10 [K01357]
- WNT11 (142003979): wingless-type MMTV integration site family, member 11 [K01384]
- 142020204: wingless-type MMTV integration site family, member 11 [K01384]
- WNT16 (142007457): wingless-type MMTV integration site family, member 16 [K01558]
- ATP6V1H (142008564): V-type H+-transporting ATPase subunit H [K02144]
- 142003838: V-type proton ATPase catalytic subunit A-like [K02145; EC 7.1.2.2]
- ATP6V1A (142016721): (RefSeq) V-type proton ATPase catalytic subunit A [K02145; EC 7.1.2.2]
- 142004257: V-type H+-transporting ATPase subunit B [K02147]
- ATP6V1B1 (142011913): V-type H+-transporting ATPase subunit B [K02147]
- ATP6V1C1 (142008474): V-type H+-transporting ATPase subunit C [K02148]
- ATP6V1C2 (142011563): V-type H+-transporting ATPase subunit C [K02148]
- ATP6V1D (142014545): V-type H+-transporting ATPase subunit D [K02149]
- ATP6V1E1 (142019178): V-type H+-transporting ATPase subunit E [K02150]
- 142006430: V-type H+-transporting ATPase subunit G [K02152]
- ATP6V1G3 (142017626): V-type H+-transporting ATPase subunit G [K02152]
- ATP6V1G1 (142023835): V-type H+-transporting ATPase subunit G [K02152]
- ATP6V1G2 (142025168): V-type H+-transporting ATPase subunit G [K02152]
- FZD2 (142002744): frizzled 2 [K02235]
- FZD3 (142011640): frizzled 3 [K02329]
- DVL2 (142005690): segment polarity protein dishevelled [K02353]
- DVL3 (142018420): segment polarity protein dishevelled [K02353]
- DVL1 (142025598): segment polarity protein dishevelled [K02353]
- FZD4 (142007298): (RefSeq) frizzled-4 [K02354]
- FZD8 (142008094): frizzled 5/8 [K02375]
- FZD5 (142017185): frizzled 5/8 [K02375]
- FZD6 (142009173): frizzled 6 [K02376]
- FZD1 (142008009): frizzled 1/7 [K02432]
- FZD7 (142017180): frizzled 1/7 [K02432]
- PIK3R2 (142002235): phosphoinositide-3-kinase regulatory subunit alpha/beta/delta [K02649]
- PIK3R1 (142013729): phosphoinositide-3-kinase regulatory subunit alpha/beta/delta [K02649]
- PIK3R3 (142018031): phosphoinositide-3-kinase regulatory subunit alpha/beta/delta [K02649]
- PRKCA (142023402): (RefSeq) protein kinase C alpha type isoform X1 [K02677; EC 2.7.11.13]
- HRAS (142014000): GTPase HRas [K02833]
- FZD10 (142022738): (RefSeq) frizzled-10 [K02842]
- FZD9 (142022995): (RefSeq) frizzled-9 [K02842]
- RPS6 (142013501): small subunit ribosomal protein S6e [K02991]
- LRP5 (142014790): low density lipoprotein receptor-related protein 5/6 [K03068]
- LRP6 (142017916): low density lipoprotein receptor-related protein 5/6 [K03068]
- GSK3B (142016535): (RefSeq) glycogen synthase kinase-3 beta isoform X1 [K03083; EC 2.7.11.26]
- SOS1 (142010813): son of sevenless [K03099]
- SOS2 (142014126): son of sevenless [K03099]
- TNF (142025151): tumor necrosis factor superfamily, member 2 [K03156]
- TNFRSF1A (142016670): (RefSeq) tumor necrosis factor receptor superfamily member 1A isoform X1 [K03158]
- WNT1 (142003027): wingless-type MMTV integration site family, member 1 [K03209]
- EIF4B (142003092): translation initiation factor 4B [K03258]
- SKP2 (142013809): S-phase kinase-associated protein 2 isoform X1 [K03875]
- GRB2 (142023670): growth factor receptor-bound protein 2 [K04364]
- BRAF (142019817): (RefSeq) serine\/threonine-protein kinase B-raf isoform X1 [K04365; EC 2.7.11.1]
- RAF1 (142019353): (RefSeq) RAF proto-oncogene serine\/threonine-protein kinase isoform X1 [K04366; EC 2.7.11.1]
- MAP2K1 (142019420): (RefSeq) dual specificity mitogen-activated protein kinase kinase 1 isoform X1 [K04368; EC 2.7.12.2]
- MAP2K2 (142002179): (RefSeq) dual specificity mitogen-activated protein kinase kinase 2 [K04369; EC 2.7.12.2]
- LAMTOR3 (142012767): ragulator complex protein LAMTOR3 [K04370]
- MAPK1 (142022849): (RefSeq) mitogen-activated protein kinase 1 [K04371; EC 2.7.11.24]
- RPS6KA1 (142001200): (RefSeq) ribosomal protein S6 kinase alpha-1 [K04373; EC 2.7.11.1]
- RPS6KA2 (142011198): (RefSeq) ribosomal protein S6 kinase alpha-2 isoform X1 [K04373; EC 2.7.11.1]
- RPS6KA3 (142013026): (RefSeq) ribosomal protein S6 kinase alpha-3 isoform X1 [K04373; EC 2.7.11.1]
- RPS6KA6 (142020393): (RefSeq) ribosomal protein S6 kinase alpha-6 isoform X1 [K04373; EC 2.7.11.1]
- AKT3 (142011134): (RefSeq) RAC-gamma serine\/threonine-protein kinase isoform X1 [K04456; EC 2.7.11.1]
- AKT1 (142014206): (RefSeq) RAC-alpha serine\/threonine-protein kinase [K04456; EC 2.7.11.1]
- AKT2 (142024315): (RefSeq) RAC-beta serine\/threonine-protein kinase [K04456; EC 2.7.11.1]
- 142015986: inhibitor of nuclear factor kappa-B kinase subunit alpha-like isoform X1 [K04467; EC 2.7.11.10]
- RHOA (142019348): Ras homolog gene family, member A [K04513]
- 142025092: Ras homolog gene family, member A [K04513]
- INS (142013985): insulin [K04526]
- INSR (142002135): (RefSeq) insulin receptor isoform X1 [K04527; EC 2.7.10.1]
- RPS6KB2 (142014036): (RefSeq) ribosomal protein S6 kinase beta-2 [K04688; EC 2.7.11.1]
- RPS6KB1 (142023271): (RefSeq) ribosomal protein S6 kinase beta-1 isoform X1 [K04688; EC 2.7.11.1]
- IGF1R (142019747): (RefSeq) insulin-like growth factor 1 receptor [K05087; EC 2.7.10.1]
- IGF1 (142007244): insulin-like growth factor 1 [K05459]
- PDPK1 (142021471): (RefSeq) 3-phosphoinositide-dependent protein kinase 1 isoform X1 [K06276; EC 2.7.11.1]
- SLC3A2 (142018822): (RefSeq) amino acid transporter heavy chain SLC3A2 [K06519]
- PRKAA1 (142013788): (RefSeq) 5'-AMP-activated protein kinase catalytic subunit alpha-1 [K07198; EC 2.7.11.31]
- PRKAA2 (142017445): (RefSeq) 5'-AMP-activated protein kinase catalytic subunit alpha-2 isoform X1 [K07198; EC 2.7.11.31]
- MTOR (142001048): (RefSeq) serine\/threonine-protein kinase mTOR isoform X1 [K07203; EC 2.7.11.1]
- RPTOR (142023536): regulatory associated protein of mTOR [K07204]
- EIF4EBP1 (142004202): eukaryotic translation initiation factor 4E binding protein 1 [K07205]
- TSC1 (142024107): tuberous sclerosis 1 [K07206]
- TSC2 (142021878): tuberous sclerosis 2 [K07207]
- RHEB (142008941): Ras homolog enriched in brain [K07208]
- IKBKB (142004250): (RefSeq) inhibitor of nuclear factor kappa-B kinase subunit beta isoform X1 [K07209; EC 2.7.11.10]
- STK11 (142002428): (RefSeq) serine\/threonine-protein kinase STK11 isoform X1 [K07298; EC 2.7.11.1]
- KRAS (142018602): GTPase KRas [K07827]
- 142024355: GTPase KRas [K07827]
- NRAS (142001792): GTPase NRas [K07828]
- MLST8 (142021667): target of rapamycin complex subunit LST8 [K08266]
- RICTOR (142013792): rapamycin-insensitive companion of mTOR [K08267]
- ULK2 (142023054): (RefSeq) serine\/threonine-protein kinase ULK2 isoform X1 [K08269; EC 2.7.11.1]
- DDIT4 (142015719): DNA-damage-inducible transcript 4 [K08270]
- STRADA (142002579): STE20-related kinase adapter protein alpha [K08271]
- CAB39L (142009532): calcium binding protein 39 [K08272]
- CAB39 (142018488): calcium binding protein 39 [K08272]
- FLCN (142021773): folliculin [K09594]
- CLIP1 (142022736): CAP-Gly domain-containing linker protein 1 [K10421]
- TELO2 (142021896): telomere length regulation protein [K11137]
- SGK1 (142011305): (RefSeq) serine\/threonine-protein kinase Sgk1 isoform X1 [K13302; EC 2.7.11.1]
- SLC7A5 (142020470): solute carrier family 7 (L-type amino acid transporter), member 5 [K13780]
- SEC13 (142018801): protein transport protein SEC13 [K14004]
- SEH1L (142009426): nucleoporin SEH1 [K14299]
- SLC38A9 (142013197): solute carrier family 38 (sodium-coupled neutral amino acid transporter), member 9 [K14995]
- RNF152 (142008682): (RefSeq) E3 ubiquitin-protein ligase RNF152 [K15705; EC 2.3.2.27]
- LPIN2 (142009388): (RefSeq) phosphatidate phosphatase LPIN2 isoform X1 [K15728; EC 3.1.3.4]
- LPIN1 (142011566): (RefSeq) phosphatidate phosphatase LPIN1 isoform X1 [K15728; EC 3.1.3.4]
- LPIN3 (142022419): (RefSeq) phosphatidate phosphatase LPIN3 isoform X1 [K15728; EC 3.1.3.4]
- IRS1 (142018512): insulin receptor substrate 1 [K16172]
- AKT1S1 (142024278): proline-rich AKT1 substrate 1 [K16184]
- 142020007: Ras-related GTP-binding protein A/B [K16185]
- RRAGC (142001384): Ras-related GTP-binding protein C/D [K16186]
- RRAGD (142011438): Ras-related GTP-binding protein C/D [K16186]
- STRADB (142017088): STE20-related kinase adapter protein beta [K17532]
- PRKCB (142021842): (RefSeq) protein kinase C beta type isoform X1 [K19662; EC 2.7.11.13]
- PRKCG (142024216): (RefSeq) protein kinase C gamma type isoform X1 [K19663; EC 2.7.11.13]
- GRB10 (142009664): growth factor receptor-bound protein 10 [K20064]
- SESN2 (142001337): sestrin 2 [K20394]
- TBC1D7 (142009506): TBC1 domain family member 7 [K20396]
- LAMTOR1 (142024179): ragulator complex protein LAMTOR1 [K20397]
- LAMTOR2 (142003765): ragulator complex protein LAMTOR2 [K20398]
- LAMTOR4 (142005694): ragulator complex protein LAMTOR4 [K20399]
- FNIP1 (142020982): folliculin-interacting protein 1 [K20400]
- FNIP2 (142012591): folliculin-interacting protein 2 [K20401]
- DEPTOR (142009147): DEP domain-containing mTOR-interacting protein [K20402]
- 142022327: DEP domain-containing mTOR-interacting protein [K20402]
- TTI1 (142022100): TELO2-interacting protein 1 [K20403]
- DEPDC5 (142022855): SEA/GATOR complex protein SEA1/DEPDC5 [K20404]
- NPRL2 (142018863): nitrogen permease regulator 2 [K20405]
- NPRL3 (142021891): nitrogen permease regulator 3 [K20406]
- MIOS (142007980): SEA/GATOR complex protein SEA4/MIOS [K20407]
- WDR24 (142021567): SEA/GATOR complex protein SEA2/WDR24 [K20408]
- WDR59 (142020561): SEA/GATOR complex protein SEA3/WDR59 [K20409]
- MAPKAP1 (142024003): target of rapamycin complex 2 subunit MAPKAP1/AVO1 [K20410]
- PRR5L (142015436): proline-rich protein 5 [K20411]
- PRR5 (142018079): proline-rich protein 5 [K20411]
- ULK1 (142022451): (RefSeq) serine\/threonine-protein kinase ULK1 isoform X1 [K21357; EC 2.7.11.1]
- CASTOR1 (142022887): cytosolic arginine sensor for mTORC1 subunit 1 [K23080]
- CASTOR2 (142023061): cytosolic arginine sensor for mTORC1 subunit 2 [K23081]
